2-carboxy-1,4-naphthoquinol biosynthesis

Organism: Hordeum vulgare subsp. vulgare
Source: BarleyCyc enzyme list, placed on PMN pathways by enzyme name (computationally predicted pathway/genome database)

Steps:
1. chorismate => isochorismate (EC 5.4.4.2; ISOCHORSYN-RXN)
   enzyme: isochorismate synthase, encoded by HORVU.MOREX.r3.5HG0475370
2. H+ + isochorismate + 2-oxoglutarate => (1R,2S,5S,6S)-2-succinyl-5-enolpyruvyl-6-hydroxycyclohex-3-ene-1-carboxylate + CO2 (EC 2.2.1.9; 2.5.1.64-RXN)
   enzyme: 2-succinyl-5-enolpyruvyl-6-hydroxy-3-cyclohexene-1-carboxylate synthase, encoded by HORVU.MOREX.r3.6HG0587290
3. (1R,2S,5S,6S)-2-succinyl-5-enolpyruvyl-6-hydroxycyclohex-3-ene-1-carboxylate => (1R,6R)-6-hydroxy-2-succinylcyclohexa-2,4-diene-1-carboxylate + pyruvate (EC 4.2.99.20; RXN-9310)
   enzyme: (1R,6R)-2-succinyl-6-hydroxy-2,4-cyclohexadiene-1-carboxylate synthase, encoded by HORVU.MOREX.r3.6HG0587290
4. (1R,6R)-6-hydroxy-2-succinylcyclohexa-2,4-diene-1-carboxylate => 2-succinylbenzoate + H2O (EC 4.2.1.113; O-SUCCINYLBENZOATE-COA-SYN-RXN)
   enzyme: o-succinylbenzoate synthase, encoded by HORVU.MOREX.r3.6HG0587290
5. 2-succinylbenzoate + coenzyme A + ATP => 4-(2'-carboxyphenyl)-4-oxobutyryl-CoA + AMP + diphosphate (EC 6.2.1.26; O-SUCCINYLBENZOATE-COA-LIG-RXN)
   no enzyme is linked to this step in the database
6. H+ + 4-(2'-carboxyphenyl)-4-oxobutyryl-CoA => 1,4-dihydroxy-2-naphthoyl-CoA + H2O (EC 4.1.3.36; NAPHTHOATE-SYN-RXN)
   enzyme: 1,4-dihydroxy-2-naphthoyl-CoA synthase, encoded by HORVU.MOREX.r3.3HG0277690
7. 1,4-dihydroxy-2-naphthoyl-CoA + H2O => H+ + 1,4-dihydroxy-2-naphthoate + coenzyme A (EC 3.1.2.28; RXN-9311)
   enzyme: 1,4-dihydroxy-2-naphthoyl-CoA hydrolase, encoded by HORVU.MOREX.r3.1HG0018210, HORVU.MOREX.r3.4HG0335090, HORVU.MOREX.r3.6HG0587290, HORVU.MOREX.r3.6HG0615930, HORVU.MOREX.r3.3HG0230640, HORVU.MOREX.r3.7HG0728780

Genes (8): HORVU.MOREX.r3.5HG0475370, HORVU.MOREX.r3.6HG0587290, HORVU.MOREX.r3.3HG0277690, HORVU.MOREX.r3.1HG0018210, HORVU.MOREX.r3.4HG0335090, HORVU.MOREX.r3.6HG0615930, HORVU.MOREX.r3.3HG0230640, HORVU.MOREX.r3.7HG0728780

Identifier: PWY-5837
Pathway class: 1,4-Dihydroxy-2-Naphthoate Biosynthesis
Part of: superpathway of phylloquinol biosynthesis
Linked pathways: 1,4-dihydroxy-2-naphthoate -> demethylmenaquinol-8 biosynthesis I
Evidence in the reference record: experimental

Summary (from the reference record of this pathway):
2-carboxy-1,4-naphthoquinol is a branch point metabolite leading to the biosynthesis of menaquinone (vitamin K2, in bacteria), phylloquinone (vitamin K1 in plants), and many plant pigments, including some two-ring naphthoquinones (such as lawsone and juglone) and the three-ring anthraquinones (such as alizarin and munjistin). These pigments are mostly found in Rubiaceae, where at least some of them are phytoalexins involved in plant defense. Many of these pigments were used as dyes since the early human history. The benzenoid ring (or A ring) of 1,4-dihydroxy-2-naphthoate is derived from chorismate, derived via the shikimate pathway. The quinone ring (or B ring) is formed by addition of 2-oxoglutarate.
